Glutathione metabolism - Kwoniella europaea
KEGG pathway ker00480
Organism: Kwoniella europaea (Eukaryotes > Fungi > Basidiomycetes > Tremellomycetes)
The steps and any description are KEGG's general ones. This genome's genes are matched to them by orthology.
Class: Metabolism > Metabolism of other amino acids

Glutathione biosynthesis, glutamate => glutathione (module M00118, partly present):
1. L-Glutamate => gamma-L-Glutamyl-L-cysteine. ATP + L-Glutamate + L-Cysteine <=> ADP + Orthophosphate + gamma-L-Glutamyl-L-cysteine (R00894, EC 6.3.2.2). Catalysed by glutamate---cysteine ligase catalytic subunit: V865_003328 (91102132).
2. gamma-L-Glutamyl-L-cysteine => Glutathione. ATP + gamma-L-Glutamyl-L-cysteine + Glycine <=> ADP + Orthophosphate + Glutathione (R00497, EC 6.3.2.3). Catalysed by glutathione synthase: V865_005982 (91104783).

Further reactions:
  5-Oxoproline => L-Glutamate. ATP + 5-Oxoproline + 2 H2O <=> ADP + Orthophosphate + L-Glutamate (R00251, EC 3.5.2.9). Catalysed by 5-oxoprolinase (ATP-hydrolysing): V865_001885 (91100689), V865_002753 (91101557), V865_007671 (91106472), V865_007938 (91106739).
  NADPH + Glutathione disulfide => NADP+ + Glutathione. 2 Glutathione + NADP+ <=> Glutathione disulfide + NADPH + H+ (R00115, EC 1.8.1.7). Catalysed by glutathione reductase (NADPH): V865_002380 (91101184).
  Glutathione => Cys-Gly + L-Glutamate. Glutathione + H2O <=> Cys-Gly + L-Glutamate (R00494, EC 3.4.19.13). Catalysed by gamma-glutamyltranspeptidase / glutathione hydrolase: V865_001979 (91100783), V865_007508 (91106309); gamma-glutamyltranspeptidase / glutathione hydrolase / leukotriene-C4 hydrolase: V865_006066 (91104867).
  Cys-Gly => Glycine + L-Cysteine. Cys-Gly + H2O <=> L-Cysteine + Glycine (R00899, EC 3.4.13.-). Catalysed by Cys-Gly metallodipeptidase DUG1: V865_001012 (91099816).
  Glutathione + L-Amino acid => (5-L-Glutamyl)-L-amino acid + Cys-Gly. Glutathione + L-Amino acid <=> Cys-Gly + (5-L-Glutamyl)-L-amino acid (R01262, EC 2.3.2.2). Catalysed by gamma-glutamyltranspeptidase / glutathione hydrolase: V865_001979, V865_007508; gamma-glutamyltranspeptidase / glutathione hydrolase / leukotriene-C4 hydrolase: V865_006066.
  RX + Glutathione => R-S-Glutathione. RX + Glutathione <=> Halide + R-S-Glutathione (R03522, EC 2.5.1.18). Catalysed by glutathione S-transferase: V865_001487 (91100291), V865_003992 (91102794), V865_005899 (91104700), V865_006648 (91105449), V865_007833 (91106634).
  R-S-Glutathione => R-S-Cysteinylglycine + L-Glutamate. R-S-Glutathione + H2O <=> R-S-Cysteinylglycine + L-Glutamate (R03916, EC 2.3.2.2). Catalysed by gamma-glutamyltranspeptidase / glutathione hydrolase: V865_001979, V865_007508; gamma-glutamyltranspeptidase / glutathione hydrolase / leukotriene-C4 hydrolase: V865_006066.
  R-S-Cysteinylglycine => S-Substituted L-cysteine + Glycine. R-S-Cysteinylglycine + H2O <=> S-Substituted L-cysteine + Glycine (R04951, EC 3.4.13.-). Catalysed by Cys-Gly metallodipeptidase DUG1: V865_001012.
  Glutathione <=> Cys-Gly + 5-Oxoproline (R11861, EC 4.3.2.7). Catalysed by glutathione-specific gamma-glutamylcyclotransferase: V865_006834 (91105635).
  Glutathione => Glutathione disulfide. 2 Glutathione + ROOH <=> Glutathione disulfide + H2O + ROH (R12578, EC 1.11.1.27). Catalysed by glutaredoxin/glutathione-dependent peroxiredoxin: V865_007037 (91105838).
  Tryparedoxin => Tryparedoxin disulfide. 2'-Deoxyribonucleoside diphosphate + Tryparedoxin disulfide + H2O <=> Ribonucleoside diphosphate + Tryparedoxin (R08363, EC 1.17.4.1). Catalysed by ribonucleoside-diphosphate reductase subunit M1: V865_000641 (91099445); ribonucleoside-diphosphate reductase subunit M2: V865_002078 (91100882), V865_004196 (91102998).
  Trypanothione => Trypanothione disulfide. 2'-Deoxyribonucleoside diphosphate + Trypanothione disulfide + H2O <=> Ribonucleoside diphosphate + Trypanothione (R08364, EC 1.17.4.1). Catalysed by ribonucleoside-diphosphate reductase subunit M1: V865_000641; ribonucleoside-diphosphate reductase subunit M2: V865_002078, V865_004196.
  NADP+ => NADPH. Isocitrate + NADP+ <=> 2-Oxoglutarate + CO2 + NADPH + H+ (R00267, EC 1.1.1.42). Catalysed by isocitrate dehydrogenase: V865_008110 (91106911).
  NADP+ => NADPH. 6-Phospho-D-gluconate + NADP+ <=> D-Ribulose 5-phosphate + CO2 + NADPH + H+ (R01528, EC 1.1.1.44). Catalysed by 6-phosphogluconate dehydrogenase: V865_007156 (91105957), V865_007690 (91106491).
  NADP+ => NADPH. beta-D-Glucose 6-phosphate + NADP+ <=> D-Glucono-1,5-lactone 6-phosphate + NADPH + H+ (R02736, EC 1.1.1.363, 1.1.1.49). Catalysed by glucose-6-phosphate 1-dehydrogenase: V865_000345 (91099149).
  L-Ornithine => Putrescine. L-Ornithine <=> Putrescine + CO2 (R00670, EC 4.1.1.17). Catalysed by ornithine decarboxylase: V865_007473 (91106274).
  Putrescine => Spermidine. S-Adenosylmethioninamine + Putrescine <=> 5'-Methylthioadenosine + Spermidine (R01920, EC 2.5.1.16). Catalysed by spermidine synthase / saccharopine dehydrogenase (NADP+, L-glutamate-forming): V865_000171 (91098975).
  Cadaverine => Aminopropylcadaverine. S-Adenosylmethioninamine + Cadaverine <=> 5'-Methylthioadenosine + Aminopropylcadaverine (R08359, EC 2.5.1.16). Catalysed by spermidine synthase / saccharopine dehydrogenase (NADP+, L-glutamate-forming): V865_000171.
